DNA replication in Nitrobacter winogradskyi Nb-255

Class: Genetic information processing. Proteins placed by automatic annotation (unreviewed entries).

Member: ribonucleoside-diphosphate reductase (EC 1.17.4.1). Genes: Nwi_2888 (Q3SNK3), Nwi_2887 (Q3SNK4)
  a 2'-deoxyribonucleoside 5'-diphosphate + [thioredoxin]-disulfide + H2O = a ribonucleoside 5'-diphosphate + [thioredoxin]-dithiol [RHEA:23252]
